Glycolysis in Tissierella creatinophila DSM 6911

Class: Carbohydrate degradation. Proteins placed by automatic annotation (unreviewed entries).

Sub-pathway: D-glyceraldehyde 3-phosphate and glycerone phosphate from D-glucose
Step 2 of 4: glucose-6-phosphate isomerase (EC 5.3.1.9). Genes: pgi (TICRE_09890, A0A1U7M6Y9)
  alpha-D-glucose 6-phosphate = beta-D-fructose 6-phosphate [RHEA:11816]
Step 3 of 4: 6-phosphofructokinase (EC 2.7.1.11). Genes: pfkA (TICRE_12890, A0A1U7M6A4)
  beta-D-fructose 6-phosphate + ATP = beta-D-fructose 1,6-bisphosphate + ADP + H(+) [RHEA:16109]

Sub-pathway: D-glyceraldehyde 3-phosphate from glycerone phosphate
Step 1 of 1: triose-phosphate isomerase (EC 5.3.1.1). Genes: tpiA (TICRE_01630, A0A1U7M9F2)
  D-glyceraldehyde 3-phosphate = dihydroxyacetone phosphate [RHEA:18585]

Sub-pathway: pyruvate from D-glyceraldehyde 3-phosphate
Step 2 of 5: phosphoglycerate kinase (EC 2.7.2.3). Genes: pgk (TICRE_01640, A0A1U7M9C1)
  (2R)-3-phosphoglycerate + ATP = (2R)-3-phospho-glyceroyl phosphate + ADP [RHEA:14801]
Step 3 of 5: phosphoglycerate mutase (2,3-diphosphoglycerate-dependent) (EC 5.4.2.11); phosphoglycerate mutase (2,3-diphosphoglycerate-independent) (EC 5.4.2.12). Genes: gpmI (TICRE_01620, A0A1U7M9G1)
  (2R)-2-phosphoglycerate = (2R)-3-phosphoglycerate [RHEA:15901]
Step 4 of 5: phosphopyruvate hydratase (EC 4.2.1.11). Genes: eno (TICRE_01610, A0A1U7M959)
  (2R)-2-phosphoglycerate = phosphoenolpyruvate + H2O [RHEA:10164]
Step 5 of 5: pyruvate kinase (EC 2.7.1.40). Genes: pyk (TICRE_12880, A0A1U7M6C9)
  pyruvate + ATP = phosphoenolpyruvate + ADP + H(+) [RHEA:18157]
